Clusters of the STRING functional association network
Organism: Manihot esculenta

Fatty acid beta-oxidation, and Branched-chain amino acid catabolic process: MANES_S101500, MANES_S091300, MANES_S055500, A0A251JFU2, A0A251JW74, A0A251K2N8, A0A2C9TZH2, A0A2C9U007, A0A2C9UAQ8, A0A2C9UC40, A0A2C9UCS7, A0A2C9UMW9, A0A2C9UQM1, A0A2C9USE2, A0A2C9UU38, A0A2C9UVG1, A0A2C9UW78, A0A2C9UWG0, A0A2C9V1L7, A0A2C9V2E2, A0A2C9V2R8, A0A2C9VE78, A0A2C9VES1, A0A2C9VJJ4, A0A2C9VMC0, A0A2C9VN77, A0A2C9VNA9, A0A2C9VNG6, A0A2C9VU87, A0A2C9VUX2, A0A2C9VYL6, A0A2C9W2H1, A0A2C9W3U7, A0A2C9W4E0, A0A2C9W5Q9, A0A2C9W6B1, A0A2C9W7A7, A0A2C9W979, A0A2C9W9A5, A0A2C9W9T3, A0A2C9WA07, A0A2C9WCR5, A0A2C9WDB9, A0A2C9WDN3, A0A2C9WEP7, A0A2C9WFR2, A0A2C9WGA9, A0A2C9WIZ0, A0A2C9WLB8, A0A2C9WLI3, A0A2C9WN12, EG964
Fatty acid beta-oxidation, and Synthesis and degradation of ketone bodies: MANES_S101500, MANES_S055500, A0A251JFU2, A0A251K2N8, A0A2C9TZH2, A0A2C9U007, A0A2C9UAQ8, A0A2C9UC40, A0A2C9UCS7, A0A2C9UMW9, A0A2C9UQM1, A0A2C9USE2, A0A2C9UU38, A0A2C9UVG1, A0A2C9UW78, A0A2C9UWG0, A0A2C9V2E2, A0A2C9V2R8, A0A2C9VE78, A0A2C9VES1, A0A2C9VMC0, A0A2C9VN77, A0A2C9VNG6, A0A2C9VYL6, A0A2C9W2H1, A0A2C9W3U7, A0A2C9W4E0, A0A2C9W5Q9, A0A2C9W6B1, A0A2C9W7A7, A0A2C9W979, A0A2C9W9A5, A0A2C9W9T3, A0A2C9WA07, A0A2C9WCR5, A0A2C9WDB9, A0A2C9WDN3, A0A2C9WIZ0, A0A2C9WLB8, A0A2C9WLI3, A0A2C9WN12, EG964
Fatty acid beta-oxidation, and Synthesis and degradation of ketone bodies: MANES_S101500, A0A251JFU2, A0A251K2N8, A0A2C9TZH2, A0A2C9U007, A0A2C9UAQ8, A0A2C9UC40, A0A2C9UQM1, A0A2C9USE2, A0A2C9UU38, A0A2C9UVG1, A0A2C9UW78, A0A2C9UWG0, A0A2C9V2E2, A0A2C9V2R8, A0A2C9VE78, A0A2C9VES1, A0A2C9VN77, A0A2C9VNG6, A0A2C9VYL6, A0A2C9W2H1, A0A2C9W3U7, A0A2C9W4E0, A0A2C9W5Q9, A0A2C9W6B1, A0A2C9W7A7, A0A2C9W979, A0A2C9W9A5, A0A2C9W9T3, A0A2C9WCR5, A0A2C9WDB9, A0A2C9WDN3, A0A2C9WIZ0, A0A2C9WLB8, A0A2C9WLI3, A0A2C9WN12, EG964
Fatty acid beta-oxidation, and Synthesis and degradation of ketone bodies: MANES_S101500, A0A251JFU2, A0A251K2N8, A0A2C9TZH2, A0A2C9U007, A0A2C9UAQ8, A0A2C9UC40, A0A2C9UQM1, A0A2C9USE2, A0A2C9UU38, A0A2C9UVG1, A0A2C9UW78, A0A2C9UWG0, A0A2C9V2E2, A0A2C9V2R8, A0A2C9VE78, A0A2C9VES1, A0A2C9VYL6, A0A2C9W3U7, A0A2C9W4E0, A0A2C9W6B1, A0A2C9W979, A0A2C9W9A5, A0A2C9W9T3, A0A2C9WCR5, A0A2C9WDB9, A0A2C9WDN3, A0A2C9WIZ0, A0A2C9WLB8, A0A2C9WLI3, A0A2C9WN12, EG964
Fatty acid beta-oxidation, and Synthesis and degradation of ketone bodies: A0A251JFU2, A0A251K2N8, A0A2C9TZH2, A0A2C9U007, A0A2C9UAQ8, A0A2C9UQM1, A0A2C9UU38, A0A2C9UVG1, A0A2C9UW78, A0A2C9UWG0, A0A2C9V2R8, A0A2C9VE78, A0A2C9VES1, A0A2C9VYL6, A0A2C9W3U7, A0A2C9W4E0, A0A2C9W6B1, A0A2C9W979, A0A2C9W9A5, A0A2C9W9T3, A0A2C9WCR5, A0A2C9WDB9, A0A2C9WDN3, A0A2C9WIZ0, A0A2C9WLB8, A0A2C9WLI3, A0A2C9WN12
Fatty acid beta-oxidation: A0A251JFU2, A0A2C9U007, A0A2C9UAQ8, A0A2C9UU38, A0A2C9UVG1, A0A2C9UW78, A0A2C9UWG0, A0A2C9V2R8, A0A2C9VE78, A0A2C9VES1, A0A2C9VYL6, A0A2C9W3U7, A0A2C9W6B1, A0A2C9W979, A0A2C9W9A5, A0A2C9WDB9, A0A2C9WLI3
Acyl-CoA dehydrogenase, middle domain, and 3-hydroxybutyryl-CoA epimerase activity: A0A2C9UAQ8, A0A2C9UVG1, A0A2C9UW78, A0A2C9UWG0, A0A2C9V2R8, A0A2C9VE78, A0A2C9VES1, A0A2C9W3U7, A0A2C9W979, A0A2C9W9A5, A0A2C9WDB9, A0A2C9WLI3
Acyl-CoA dehydrogenase, middle domain, and 3-hydroxybutyryl-CoA epimerase activity: A0A2C9UAQ8, A0A2C9UWG0, A0A2C9V2R8, A0A2C9W979, A0A2C9WLI3
Synthesis and degradation of ketone bodies: A0A251K2N8, A0A2C9UQM1, A0A2C9W9T3, A0A2C9WCR5, A0A2C9WIZ0, A0A2C9WN12
methylcrotonoyl-CoA carboxylase activity, and Acyl-CoA dehydrogenase, conserved site: A0A251JW74, A0A2C9V1L7, A0A2C9VJJ4, A0A2C9VNA9, A0A2C9VU87
Electron transfer flavoprotein domain, and Electron-transferring-flavoprotein dehydrogenase activity: A0A251JRS1, A0A2C9UB09, A0A2C9UEZ2, A0A2C9V2Q2, A0A2C9W854
3-hydroxyisobutyrate dehydrogenase activity, and 3-hydroxyisobutyryl-CoA hydrolase activity: A0A251KEE7, A0A2C9UM53, A0A2C9V5T3, A0A2C9W6R9, A0A2C9WMZ6
Oxidoreductase Oye-like, and AMP-binding enzyme C-terminal domain: MANES_S091700, A0A2C9TZF4, A0A2C9U2H2, A0A2C9U2T9, A0A2C9VW28, A0A2C9VY16
acetyl-CoA carboxylase activity, and Methylmalonate-semialdehyde dehydrogenase: A0A251K0E0, A0A251K5C1, A0A2C9U256, A0A2C9U4L9, A0A2C9UBJ2, A0A2C9UBV9, A0A2C9UNW9, A0A2C9UQR5, A0A2C9V162, A0A2C9V6W0, A0A2C9VER7, A0A2C9VIF3, A0A2C9VJ53, A0A2C9W2F6, A0A2C9W416, A0A2C9WCM8, A0A2C9WGK1, A0A2C9WJH2
Methylmalonate-semialdehyde dehydrogenase, and Acetate metabolic process: A0A251K0E0, A0A2C9UBJ2, A0A2C9UBV9, A0A2C9UQR5, A0A2C9V162, A0A2C9V6W0, A0A2C9VIF3, A0A2C9VJ53, A0A2C9W2F6, A0A2C9W416
Acetate metabolic process, and Methylmalonate-semialdehyde dehydrogenase: A0A2C9UBJ2, A0A2C9UBV9, A0A2C9UQR5, A0A2C9V162, A0A2C9W2F6
Methylmalonate-semialdehyde dehydrogenase, and 3-hydroxyisobutyrate dehydrogenase activity: A0A251K0E0, A0A2C9V6W0, A0A2C9VIF3, A0A2C9VJ53, A0A2C9W416
acetyl-CoA carboxylase complex: A0A251K5C1, A0A2C9UNW9, A0A2C9VER7, A0A2C9WCM8, A0A2C9WJH2
Biotin metabolism, and 3-oxoacyl-[acyl-carrier-protein] synthase activity: MANES_S080800, A0A251JFR9, A0A251JJV9, A0A2C9U2P5, A0A2C9UD53, A0A2C9UFT4, A0A2C9UGA7, A0A2C9UQJ2, A0A2C9UU11, A0A2C9VAE5, A0A2C9VBZ8, A0A2C9VCH7, A0A2C9VDF4, A0A2C9VF86, A0A2C9VGI5, A0A2C9W4I5, A0A2C9W4T6, A0A2C9WAL0, A0A2C9WB98, A0A2C9WKS1, A0A2C9WL04
Biotin metabolism, and Beta-ketoacyl-[acyl-carrier-protein] synthase III: MANES_S080800, A0A251JFR9, A0A2C9U2P5, A0A2C9UFT4, A0A2C9UQJ2, A0A2C9UU11, A0A2C9VBZ8, A0A2C9VDF4, A0A2C9VGI5, A0A2C9W4I5, A0A2C9WAL0, A0A2C9WB98, A0A2C9WKS1, A0A2C9WL04
Biotin metabolism: MANES_S080800, A0A251JFR9, A0A2C9UFT4, A0A2C9UU11, A0A2C9VBZ8, A0A2C9VDF4, A0A2C9VGI5, A0A2C9W4I5
3-oxoacyl-[acyl-carrier-protein] synthase activity, and 3-hydroxyacyl-[acyl-carrier-protein] dehydratase activity: A0A2C9U2P5, A0A2C9UQJ2, A0A2C9WAL0, A0A2C9WB98, A0A2C9WKS1, A0A2C9WL04
Phosphopantetheine binding, and Membrane bound O-acyl transferase, MBOAT: A0A251JJV9, A0A2C9VAE5, A0A2C9VCH7, A0A2C9VF86, A0A2C9W4T6
Enoyl-(Acyl carrier protein) reductase, and Short-chain dehydrogenase/reductase, conserved site: A0A2C9UGH7, A0A2C9UMT2, A0A2C9UMZ8, A0A2C9URF0, A0A2C9UXA3, A0A2C9UXV2, A0A2C9UYD4, A0A2C9V7X1, A0A2C9V883, A0A2C9V9C6, A0A2C9V9P4, A0A2C9VCM7, A0A2C9VD56, A0A2C9VIN9, A0A2C9VJZ3, A0A2C9VK93, A0A2C9VLG0, A0A2C9VLK2, A0A2C9VQ62, A0A2C9VRM5, A0A2C9VRP2, A0A2C9VSK3, A0A2C9WLB6
Mixed, incl. Enoyl-(Acyl carrier protein) reductase, and Fructose catabolism: A0A2C9UGH7, A0A2C9UMT2, A0A2C9UMZ8, A0A2C9URF0, A0A2C9UXA3, A0A2C9UXV2, A0A2C9V7X1, A0A2C9V9C6, A0A2C9V9P4, A0A2C9VCM7, A0A2C9VD56, A0A2C9VLG0, A0A2C9VLK2, A0A2C9VQ62, A0A2C9VRM5, A0A2C9VRP2, A0A2C9WLB6
Mixed, incl. Enoyl-(Acyl carrier protein) reductase, and Fructose catabolism: A0A2C9UGH7, A0A2C9UMZ8, A0A2C9UXA3, A0A2C9V7X1, A0A2C9V9C6, A0A2C9VCM7, A0A2C9VD56, A0A2C9VLG0, A0A2C9VLK2, A0A2C9VQ62, A0A2C9VRM5, A0A2C9WLB6
Mixed, incl. Fructose catabolism, and 3-oxoacyl-[acyl-carrier-protein] reductase (NADPH) activity: A0A2C9UGH7, A0A2C9UMZ8, A0A2C9VCM7, A0A2C9VD56, A0A2C9VLG0, A0A2C9VLK2
Enoyl-(Acyl carrier protein) reductase, and Isochorismatase-like: A0A2C9UMT2, A0A2C9URF0, A0A2C9UXV2, A0A2C9V9P4, A0A2C9VRP2
NADPH-dependent oxidoreductase AOR-like, and Short-chain dehydrogenase/reductase, conserved site: A0A2C9U870, A0A2C9UDD1, A0A2C9UE64, A0A2C9UPI5, A0A2C9VDP7
Alcohol dehydrogenase, zinc-type, conserved site, and glyceraldehyde-3-phosphate dehydrogenase (NAD+) (non-phosphorylating) activity: A0A251IZU5, A0A251JR89, A0A251L366, A0A251L4D3, A0A251LKW3, A0A2C9TZN5, A0A2C9U166, A0A2C9U1U0, A0A2C9U2F0, A0A2C9U2L4, A0A2C9U2P9, A0A2C9U3A8, A0A2C9U7N7, A0A2C9UCP8, A0A2C9UCR0, A0A2C9UHH1, A0A2C9UHS6, A0A2C9UI95, A0A2C9UL61, A0A2C9UNE1, A0A2C9UQK1, A0A2C9URP9, A0A2C9URR4, A0A2C9USJ8, A0A2C9UUJ9, A0A2C9UVH0, A0A2C9UVU4, A0A2C9UX55, A0A2C9UXN4, A0A2C9V1H0, A0A2C9V757, A0A2C9V931, A0A2C9V9T5, A0A2C9VC21, A0A2C9VDX0, A0A2C9VF47, A0A2C9VGR9, A0A2C9VM60, A0A2C9VPJ9, A0A2C9VSX5, A0A2C9W9J8, A0A2C9WC78, A0A2C9WCH5, A0A2C9WEI1, A0A2C9WEX5, A0A2C9WFQ4, A0A2C9WFT6, A0A2C9WFU3, A0A2C9WGE5, A0A2C9WGF0, A0A2C9WH80, A0A2C9WH81, A0A2C9WIU8, A0A2C9WJX6
Alcohol dehydrogenase, zinc-type, conserved site, and glyceraldehyde-3-phosphate dehydrogenase (NAD+) (non-phosphorylating) activity: A0A251IZU5, A0A251JR89, A0A251L4D3, A0A2C9TZN5, A0A2C9U166, A0A2C9U1U0, A0A2C9U2L4, A0A2C9U2P9, A0A2C9U3A8, A0A2C9U7N7, A0A2C9UCR0, A0A2C9UHH1, A0A2C9UI95, A0A2C9UL61, A0A2C9UNE1, A0A2C9UQK1, A0A2C9URP9, A0A2C9URR4, A0A2C9USJ8, A0A2C9UUJ9, A0A2C9UVH0, A0A2C9UVU4, A0A2C9UXN4, A0A2C9V757, A0A2C9V931, A0A2C9V9T5, A0A2C9VC21, A0A2C9VDX0, A0A2C9VF47, A0A2C9VGR9, A0A2C9VM60, A0A2C9VPJ9, A0A2C9VSX5, A0A2C9W9J8, A0A2C9WC78, A0A2C9WCH5, A0A2C9WEI1, A0A2C9WEX5, A0A2C9WFT6, A0A2C9WFU3, A0A2C9WGE5, A0A2C9WGF0, A0A2C9WH81, A0A2C9WIU8, A0A2C9WJX6
Ethanol oxidation, and glyceraldehyde-3-phosphate dehydrogenase (NAD+) (non-phosphorylating) activity: A0A251IZU5, A0A251JR89, A0A251L4D3, A0A2C9TZN5, A0A2C9U166, A0A2C9U1U0, A0A2C9U2L4, A0A2C9U2P9, A0A2C9U3A8, A0A2C9U7N7, A0A2C9UCR0, A0A2C9UHH1, A0A2C9UI95, A0A2C9UL61, A0A2C9UNE1, A0A2C9URP9, A0A2C9URR4, A0A2C9USJ8, A0A2C9UUJ9, A0A2C9UVH0, A0A2C9UXN4, A0A2C9V757, A0A2C9V931, A0A2C9V9T5, A0A2C9VC21, A0A2C9VDX0, A0A2C9VF47, A0A2C9VGR9, A0A2C9VM60, A0A2C9VPJ9, A0A2C9VSX5, A0A2C9W9J8, A0A2C9WC78, A0A2C9WCH5, A0A2C9WEI1, A0A2C9WEX5, A0A2C9WGE5, A0A2C9WGF0, A0A2C9WIU8, A0A2C9WJX6
Formaldehyde metabolic process, and glyceraldehyde-3-phosphate dehydrogenase (NAD+) (non-phosphorylating) activity: A0A251IZU5, A0A251JR89, A0A251L4D3, A0A2C9TZN5, A0A2C9U166, A0A2C9U1U0, A0A2C9U2L4, A0A2C9U2P9, A0A2C9U3A8, A0A2C9U7N7, A0A2C9UCR0, A0A2C9UHH1, A0A2C9UI95, A0A2C9UL61, A0A2C9UNE1, A0A2C9UUJ9, A0A2C9UVH0, A0A2C9UXN4, A0A2C9V757, A0A2C9V931, A0A2C9V9T5, A0A2C9VDX0, A0A2C9VF47, A0A2C9VGR9, A0A2C9VM60, A0A2C9VPJ9, A0A2C9VSX5, A0A2C9W9J8, A0A2C9WCH5, A0A2C9WEI1, A0A2C9WEX5, A0A2C9WGE5, A0A2C9WGF0, A0A2C9WIU8
Formaldehyde metabolic process, and Aldehyde dehydrogenase NAD(P)-dependent: A0A2C9TZN5, A0A2C9U166, A0A2C9U3A8, A0A2C9U7N7, A0A2C9UHH1, A0A2C9UL61, A0A2C9UNE1, A0A2C9UUJ9, A0A2C9V757, A0A2C9V931, A0A2C9V9T5, A0A2C9VDX0, A0A2C9VF47, A0A2C9VGR9, A0A2C9VSX5, A0A2C9W9J8, A0A2C9WCH5, A0A2C9WEI1, A0A2C9WEX5, A0A2C9WGF0, A0A2C9WIU8
Formaldehyde metabolic process, and Pyruvate decarboxylase/indolepyruvate decarboxylase-like, PP-binding domain: A0A2C9TZN5, A0A2C9U166, A0A2C9U7N7, A0A2C9UHH1, A0A2C9UNE1, A0A2C9UUJ9, A0A2C9V757, A0A2C9V931, A0A2C9V9T5, A0A2C9VDX0, A0A2C9VF47, A0A2C9VGR9, A0A2C9VSX5, A0A2C9W9J8, A0A2C9WGF0
Ethanol oxidation, and Root hair elongation: A0A2C9TZN5, A0A2C9U166, A0A2C9U7N7, A0A2C9V757, A0A2C9V931, A0A2C9VDX0
Pyruvate decarboxylase/indolepyruvate decarboxylase-like, PP-binding domain, and Aldehyde dehydrogenase NAD(P)-dependent: A0A2C9UHH1, A0A2C9V9T5, A0A2C9VGR9, A0A2C9VSX5, A0A2C9W9J8, A0A2C9WGF0
Aldehyde dehydrogenase NAD(P)-dependent, and Pyruvate decarboxylase activity: A0A2C9UL61, A0A2C9WCH5, A0A2C9WEI1, A0A2C9WEX5, A0A2C9WIU8
Choline catabolism, and Lysine catabolic process: A0A251IZU5, A0A251JR89, A0A251L4D3, A0A2C9UI95, A0A2C9UXN4
Alanine dehydrogenase/PNT, C-terminal domain, and CorA, transmembrane region: A0A251L366, A0A251LKW3, A0A2C9UCP8, A0A2C9WFQ4, A0A2C9WH80
